Organism: Thalassorhabdomicrobium marinisediminis. Proteins placed by automatic annotation (unreviewed entries).

Member: UDP-glucose 4-epimerase (EC 5.1.3.2). Genes: galE (DC363_04010, A0A2T7G067)
  UDP-alpha-D-glucose = UDP-alpha-D-galactose [RHEA:22168]

Pathway: galactose metabolism (carbohydrate metabolism) in Thalassorhabdomicrobium marinisediminis.
